Type VI secretion system in Aestuariispira ectoiniformans SWCN16

Genome GCF_025136295.1 (Alphaproteobacteria); 14 of 25 orthologous groups present.

- TssB, Type VI secretion system sheath component TssB/VipA/Hcp2 (COG3516): IF205_RS10585 (WP_259779336.1, 163 aa)
- TssC, Type VI secretion system sheath component TssC/VipB (COG3517): IF205_RS10590 (WP_259779337.1, 491 aa)
- TssD, Type VI secretion system tube protein TssD/Hcp (COG3157): IF205_RS10660 (WP_259779351.1, 171 aa)
- TssE, Type VI secretion system baseplate component TssE (COG3518): IF205_RS10595 (WP_259779338.1, 151 aa)
- TssF, Type VI secretion system baseplate component TssF/VasA (COG3519): IF205_RS10600 (WP_259779339.1, 588 aa)
- TssG, Type VI secretion system baseplate component TssG (COG3520): IF205_RS10605 (WP_259779340.1, 341 aa)
- TssI, Type VI secretion system spike component VgrG/TssI (COG3501): IF205_RS10710 (WP_259779361.1, 668 aa)
- TssJ, Type VI secretion system outer membrane lipoprotein TssJ/VasD/EvfM/SciN (COG3521): IF205_RS10615 (WP_259779342.1, 175 aa)
- TssK, Type VI secretion system baseplate component TssK/ImpJ/VasE (COG3522): IF205_RS10620 (WP_259779343.1, 447 aa)
- TssL, Type VI secretion system membrane component TssL/VasF/DotU (COG3455): IF205_RS10625 (WP_259779344.1, 281 aa)
- TssM, Type VI secretion system membrane component TssM/ImcF/VasK (COG3523): IF205_RS10645 (WP_259779348.1, 1198 aa)
- Fha1, Type VI secretion system component, contains N-terminal FHA domain (COG3456): IF205_RS10610 (WP_259779341.1, 467 aa)
- PAAR, Type VI secretion system tip component, contains N-terminal Pro-Ala-Ala-Arg (PAAR) domain (COG4104): IF205_RS10665 (WP_259779352.1, 90 aa)
- TagO, Type VI secretion system-associated protein TagO/VasI/EvfG (COG6040): IF205_RS06305 (WP_259782444.1, 221 aa), IF205_RS10640 (WP_259779347.1, 266 aa)
Not found in this genome: TssA (COG3515), TssN (COG6047), TssO (COG6048), TagF (COG3913), TagJ (COG4455), Tai4 (COG6045), Tsi6 (COG6042), Tsi6 (COG6043), TsiV (COG6046), Tae4 (COG6044), VasL (COG6041)
